One subsystem of Gut microbiome atlas model msp_0759, a genome-scale metabolic model of unclassified Clostridiales 5 (metagenomic species pangenome msp_0759): 6 reactions.
The model file names no subsystems; reactions are grouped by the subsystem or pathway that their identifiers have in BiGG, VMH, KEGG or MetaCyc, so a group may be only a fragment of its pathway.

1. rxn07679, EC 4.2.1.17, 4.2.1.74
   H2O + trans-2-Enoyl-OPC8-CoA → 3-Hydroxy-OPC8-CoA  (cytosol)

2. rxn07681, EC 2.3.1.16
   CoA + 3-Oxo-OPC8-CoA → Acetyl-CoA + OPC6-CoA  (cytosol)

3. rxn07683, EC 4.2.1.17, 4.2.1.74
   H2O + trans-2-Enoyl-OPC6-CoA → 3-Hydroxy-OPC6-CoA  (cytosol)

4. rxn07685, EC 2.3.1.16
   CoA + 3-Oxo-OPC6-CoA → Acetyl-CoA + OPC4-CoA  (cytosol)

5. rxn07687, EC 4.2.1.17, 4.2.1.74
   H2O + trans-2-Enoyl-OPC4-CoA → 3-Hydroxy-OPC4-CoA  (cytosol)

6. rxn07689, EC 2.3.1.16
   CoA + 3-Oxo-OPC4-CoA → Acetyl-CoA + (+)-7-Isojasmonic acid CoA  (cytosol)

Subsystem: alpha-Linolenic acid metabolism